Organism: Fasciola gigantica. Proteins placed by automatic annotation (unreviewed entries).

Other members. Genes: FGIG_10879 (A0A504XXL5), FGIG_03198 (A0A504ZB67)

Pathway: heparin biosynthesis (glycan metabolism) in Fasciola gigantica.
